Purine salvage in Sulfurifustis variabilis skN76

Genome GCF_002355415.1 (Gammaproteobacteria); 2 of 5 orthologous groups present.

- XapA, Purine nucleoside phosphorylase (COG0005; EC 2.4.2.1): SVA_RS09970 (WP_096461076.1, 251 aa)
  (1) a purine D-ribonucleoside + phosphate = a purine nucleobase + alpha-D-ribose 1-phosphate. (2) a purine 2'-deoxy-D-ribonucleoside + phosphate = a purine nucleobase + 2-deoxy-alpha-D-ribose 1-phosphate
- HptA, Hypoxanthine-guanine phosphoribosyltransferase (COG0634; EC 2.4.2.8): SVA_RS09975 (WP_096461077.1, 185 aa)
  IMP + diphosphate = hypoxanthine + 5-phospho-alpha-D-ribose 1-diphosphate
Not found in this genome: DeoD (COG0813), Apt (COG0503), Hpt1 (COG2236)
